# Cell cycle organisation > mitosis and meiosis > metaphase to anaphase transition > Anaphase-Promoting Complex/Cyclosome (APC/C)-dependent ubiquitination > APC/C E3 ubiquitin protein ligase complex > catalytic core subcomplex > scaffold component APC2

Organism: Sequoiadendron giganteum
Source: MapMan bin assignment (PLAZA 5.0)

Genes assigned to this bin (1):
- SEGI_17726

Identifier: 13.3.3.1.1.3.1
Parent bin: Cell cycle organisation > mitosis and meiosis > metaphase to anaphase transition > Anaphase-Promoting Complex/Cyclosome (APC/C)-dependent ubiquitination > APC/C E3 ubiquitin protein ligase complex > catalytic core subcomplex
